Biosynthesis of various plant secondary metabolites - Brettanomyces bruxellensis
KEGG pathway bbrx00999
Organism: Brettanomyces bruxellensis (Eukaryotes > Fungi > Ascomycetes > Pichiomycetes)
Derived from the reference map by orthology, which does not show that the pathway is active here.
Class: Metabolism > Biosynthesis of other secondary metabolites

[Reactions]
* L-Methionine => S-Adenosyl-L-methionine. Orthophosphate + Diphosphate + S-Adenosyl-L-methionine <=> ATP + L-Methionine + H2O (R00177, EC 2.5.1.6). Catalysed by S-adenosylmethionine synthetase: SAM1 (BRETT_001354).
* cis-beta-D-Glucosyl-2-hydroxycinnamate => cis-2-Hydroxycinnamate. cis-beta-D-Glucosyl-2-hydroxycinnamate + H2O <=> cis-2-Hydroxycinnamate + D-Glucose (R04998, EC 3.2.1.21). Catalysed by beta-glucosidase: BRETT_004060.
* 3-Dehydroshikimate => 3,5-Dehydroshikimate. 3-Dehydroshikimate + NADP+ <=> 3,5-Dehydroshikimate + NADPH + H+ (R12885, EC 1.1.1.25). Catalysed by pentafunctional AROM polypeptide: BRETT_000557.
